prednisolone pharmacokinetics pathway
Ictidomys tridecemlineatus, Rat Genome Database Pathway Ontology annotations

The pathway of processing - absorption, distribution, metabolism or elimination - of prednisolone, a synthetic glucocorticoid. Genetic variations can result in changes in the availability of the drug.

Identifier: PW:0002486
Parent terms: is a prednisolone drug pathway
Evidence codes: ISO sequence orthology

Genes annotated directly (2):
- Hsp90aa1 (heat shock protein 90 alpha family class A member 1): ISO from SMPDB
- Nr3c1 (nuclear receptor subfamily 3 group C member 1): ISO from SMPDB
